Path2Models BMID000000141464: Aminoacyl-tRNA biosynthesis
Organism: Arabidopsis lyrata subsp. lyrata
24 reactions and 51 genes.
The model assigns no subsystems; reactions are grouped by the KEGG pathway of their KEGG reaction, so a group may be only a fragment of its pathway. Arrows are two-way because the pipeline did not curate directions.

1. 10-Formyltetrahydrofolate:L-methionyl-tRNA N-formyltransferase (MNXR55425_i), EC 2.1.2.9
   (6S)-5,6,7,8-tetrahydrofolate + N-formylmethionyl-tRNA(fMet) ⇌ 10-formyltetrahydrofolate(2-) + Met-tRNA(Met)  (intracellular)
   Genes: LOC9323031 [ARALYDRAFT_894179]

2. L-Methionine:tRNAMet ligase (AMP-forming) (MNXR48613_i), EC 6.1.1.10
   H(+) + diphosphate(3-) + AMP + Met-tRNA(Met) ⇌ ATP + L-methionine zwitterion + tRNA(Met)  (intracellular)
   Genes: LOC9304410 [ARALYDRAFT_493536] or LOC9312368 [ARALYDRAFT_906959]

3. L-Cysteine:tRNA(Cys) ligase (AMP-forming) (MNXR55176_i), EC 6.1.1.16
   H(+) + ATP + L-cysteine zwitterion + tRNA(Cys) ⇌ diphosphate(3-) + AMP + L-cysteinyl-tRNA(Cys)  (intracellular)
   Genes: LOC9317228 [ARALYDRAFT_482044] or LOC9306890 [ARALYDRAFT_494092] or LOC9314146 [ARALYDRAFT_666504]

4. L-glutamate:tRNA(Glu) ligase (AMP-forming) (MNXR48752_i), EC 6.1.1.17, 6.1.1.24
   ATP + L-glutamate + tRNA(Glu) ⇌ diphosphate(3-) + AMP + L-glutamyl-tRNA(Glu)  (intracellular)
   Genes: LOC9308294 [ARALYDRAFT_489491] or LOC9302661 [ARALYDRAFT_496600]

5. Glu-tRNA(Gln):L-glutamine amido-ligase(ADP-forming) (MNXR59559_i), EC 6.3.5.7
   H2O + ATP + L-glutamine zwitterion + L-glutamyl-tRNA(Glu) ⇌ 2 H(+) + ADP + L-glutamate + Gln-tRNA(Gln) + phosphate  (intracellular)
   Genes: LOC9311337 [ARALYDRAFT_484328] or LOC9303293 [ARALYDRAFT_491403]

6. L-Glutamine:tRNA(Gln) ligase (AMP-forming) (MNXR35885_i), EC 6.1.1.18
   H(+) + diphosphate(3-) + AMP + Gln-tRNA(Gln) ⇌ ATP + L-glutamine zwitterion + tRNA(Gln)  (intracellular)
   Genes: LOC9329491 [ARALYDRAFT_472840] or LOC9307971 [ARALYDRAFT_661834]

7. Asp-tRNA(Asn):L-glutamine amido-ligase (ADP-forming) (MNXR36000_i), EC 6.3.5.6
   H2O + ATP + L-glutamine zwitterion + L-aspartyl-tRNA(Asn) ⇌ 2 H(+) + ADP + L-glutamate + Asn-tRNA(Asn) + phosphate  (intracellular)
   Genes: LOC9311337 [ARALYDRAFT_484328] or LOC9303293 [ARALYDRAFT_491403]

8. L-Asparagine:tRNA(Asn) ligase (AMP-forming) (MNXR48605_i), EC 6.1.1.22
   H(+) + diphosphate(3-) + AMP + Asn-tRNA(Asn) ⇌ L-asparagine zwitterion + ATP + tRNA(Asn)  (intracellular)
   Genes: LOC9320714 [ARALYDRAFT_478062] or LOC9302236 [ARALYDRAFT_495758] or LOC9304147 [ARALYDRAFT_914989]

9. L-Isoleucine:tRNA(Ile) ligase (AMP-forming) (MNXR48610_i), EC 6.1.1.5
   H(+) + diphosphate(3-) + AMP + L-isoleucyl-tRNA(Ile) ⇌ L-isoleucine zwitterion + ATP + tRNA(Ile)  (intracellular)
   Genes: LOC9308575 [ARALYDRAFT_489875] or ARALYDRAFT_494966 or LOC9306802 [ARALYDRAFT_916271]

10. L-Histidine:tRNA(His) ligase (AMP-forming) (MNXR48609_i), EC 6.1.1.21
   H(+) + diphosphate(3-) + AMP + L-histidyl-tRNA(His) ⇌ L-histidine zwitterion + ATP + tRNA(His)  (intracellular)
   Genes: LOC9320403 [ARALYDRAFT_477518] or LOC9307101 [ARALYDRAFT_487115]

11. L-Phenylalanine:tRNA(Ala) ligase (AMP-forming) (MNXR48614_i), EC 6.1.1.20
   H(+) + diphosphate(3-) + AMP + L-phenylalanyl-tRNA(Phe) ⇌ ATP + tRNA(Phe) + L-phenylalanine  (intracellular)
   Genes: LOC9324946 [ARALYDRAFT_476389] or LOC9312526 [ARALYDRAFT_907287] or LOC9302912 [ARALYDRAFT_912388]

12. L-Arginine:tRNA(Arg) ligase (AMP-forming) (MNXR48603_i), EC 6.1.1.19
   2 H(+) + diphosphate(3-) + AMP + Arg-tRNA(Arg) ⇌ ATP + L-argininium(1+) + tRNA(Arg)  (intracellular)
   Genes: LOC9303643 [ARALYDRAFT_329048] or LOC9319856 [ARALYDRAFT_480296]

13. glycine:tRNA(Gly) ligase (AMP-forming) (MNXR48608_i), EC 6.1.1.14
   H(+) + diphosphate(3-) + AMP + glycyl-tRNA(Gly) ⇌ glycine + ATP + tRNA(Gly)  (intracellular)
   Genes: LOC9329648 [ARALYDRAFT_473197] or LOC9313665 [ARALYDRAFT_485172]

14. L-Aspartate:tRNA(Asp) ligase (AMP-forming) (MNXR55086_i), EC 6.1.1.12, 6.1.1.23
   ATP + L-aspartate(1-) + tRNA(Asp) ⇌ diphosphate(3-) + AMP + L-aspartyl-tRNA(Asn)  (intracellular)
   Genes: ARALYDRAFT_490730 or LOC9303233 [ARALYDRAFT_491303] or LOC9303383 [ARALYDRAFT_491623] or LOC9312301 [ARALYDRAFT_666260]

15. L-Serine:tRNA(Ser) ligase (AMP-forming) (MNXR48615_i), EC 6.1.1.11
   H(+) + diphosphate(3-) + AMP + L-seryl-tRNA(Ser) ⇌ ATP + L-serine + tRNA(Ser)  (intracellular)
   Genes: LOC9325964 [ARALYDRAFT_471334] or LOC9308339 [ARALYDRAFT_489579]

16. L-serine:tRNASec ligase (AMP-forming) (MNXR60695_i), EC 6.1.1.11
   H(+) + ATP + L-serine + tRNA(Sec) ⇌ diphosphate(3-) + AMP + L-seryl-tRNA(Sec)  (intracellular)
   Genes: LOC9325964 [ARALYDRAFT_471334] or LOC9308339 [ARALYDRAFT_489579]

17. L-Valine:tRNAVal ligase (AMP-forming) (MNXR50045_i), EC 6.1.1.9
   H(+) + diphosphate(3-) + AMP + L-valyl-tRNA(Val) ⇌ L-valine zwitterion + ATP + tRNA(Val)  (intracellular)
   Genes: ARALYDRAFT_326110 or LOC9328880 [ARALYDRAFT_471639]

18. L-Alanine:tRNA(Ala) ligase (AMP-forming) (MNXR39686_i), EC 6.1.1.7
   H(+) + diphosphate(3-) + AMP + Ala-tRNA(Ala) ⇌ ATP + L-alanine zwitterion + tRNA(Ala)  (intracellular)
   Genes: LOC9330298 [ARALYDRAFT_474152] or LOC9308089 [ARALYDRAFT_910279]

19. L-Lysine:tRNALys ligase (AMP-forming) (MNXR55679_i), EC 6.1.1.6
   H(+) + ATP + L-lysinium(1+) + MNXM95609 ⇌ diphosphate(3-) + AMP + L-lysyl-tRNA(Lys)  (intracellular)
   Genes: LOC9318811 [ARALYDRAFT_478516] or LOC9321035 [ARALYDRAFT_478735]

20. L-Leucine:tRNA(Leu) ligase (AMP-forming) (MNXR48611_i), EC 6.1.1.4
   H(+) + diphosphate(3-) + AMP + Leu-tRNA(Leu) ⇌ L-leucine zwitterion + ATP + tRNA(Leu)  (intracellular)
   Genes: LOC9325826 [ARALYDRAFT_471060] or LOC9308759 [ARALYDRAFT_490089]

21. L-Threonine:tRNA(Thr) ligase (AMP-forming) (MNXR48616_i), EC 6.1.1.3
   H(+) + diphosphate(3-) + AMP + L-threonyl-tRNA(Thr) ⇌ L-threonine zwitterion + ATP + tRNA(Thr)  (intracellular)
   Genes: LOC9319733 [ARALYDRAFT_319286] or LOC9326317 [ARALYDRAFT_472010] or LOC9308309 [ARALYDRAFT_910751]

22. L-Tryptophan -tRNA(Trp) ligase (AMP-forming) (MNXR48617_i), EC 6.1.1.2
   H(+) + diphosphate(3-) + AMP + L-tryptophyl-tRNA(Trp) ⇌ ATP + tRNA(Trp) + L-tryptophan zwitterion  (intracellular)
   Genes: LOC9320520 [ARALYDRAFT_477718] or LOC9314963 [ARALYDRAFT_667988]

23. L-Tyrosine:tRNA(Tyr) ligase (AMP-forming) (MNXR39679_i), EC 6.1.1.1
   H(+) + diphosphate(3-) + AMP + L-tyrosyl-tRNA(Tyr) ⇌ ATP + L-tyrosine zwitterion + tRNA(Tyr)  (intracellular)
   Genes: LOC9318313 [ARALYDRAFT_477507] or LOC9317377 [ARALYDRAFT_482339] or LOC9326832 [ARALYDRAFT_890375]

24. L-proline:tRNA(Pro) ligase (AMP-forming) (MNXR39691_i), EC 6.1.1.15
   H(+) + diphosphate(3-) + AMP + L-prolyl-tRNA(Pro) ⇌ L-proline + ATP + tRNA(Pro)  (intracellular)
   Genes: LOC9300256 [ARALYDRAFT_495320] or LOC9314505 [ARALYDRAFT_667134]